Lipoprotein biosynthesis (N-acyl transfer) in Rhizobium sophorae

Class: Protein modification. Proteins placed by automatic annotation (unreviewed entries).

Member: apolipoprotein N-acyltransferase (EC 2.3.1.269). Genes: lnt (G9X64_17325, A0A7Y3S6X1)
  N-terminal S-1,2-diacyl-sn-glyceryl-L-cysteinyl-[lipoprotein] + a glycerophospholipid = N-acyl-S-1,2-diacyl-sn-glyceryl-L-cysteinyl-[lipoprotein] + a 2-acyl-sn-glycero-3-phospholipid + H(+) [RHEA:48228]
